One subsystem of AGORA2 Escherichia coli ERR2221318, a genome-scale metabolic model of Escherichia coli ERR2221318, version 2.01: 18 reactions and 20 genes.

1. L-aspartate oxidase, EC 1.4.3.16
   L-aspartate + H2O + O2 -> Hydrogen peroxide + Ammonium + Oxaloacetate  (cytosol)
   Genes: ERR2221318.contigs.RAST.CDS.440
   MetaNetX MNXR81763

2. L-aspartate oxidase, EC 1.4.3.16
   L-aspartate + Fumarate -> H+ + Iminoaspartate + Succinate  (cytosol)

3. quinolinate synthase, EC 4.1.99.-
   Dihydroxyacetone phosphate + Iminoaspartate -> 2 H2O + phosphate + quinolinate(2-)  (cytosol)
   Genes: ERR2221318.contigs.RAST.CDS.3917
   MetaNetX MNXR84092

4. Nicotinate-Nucleotide Diphosphorylase (Carboxylating), EC 2.4.2.19
   2 H+ + 5-Phospho-alpha-D-ribose 1-diphosphate + quinolinate(2-) -> CO2 + Nicotinate D-ribonucleotide + Diphosphate  (cytosol)
   Genes: ERR2221318.contigs.RAST.CDS.2026
   Rhea 12736; KEGG R03348; MetaNetX MNXR101980

5. Nicotinate-Nucleotide Adenylyltransferase, EC 2.7.7.1, 2.7.7.18
   ATP + H+ + Nicotinate D-ribonucleotide -> Deamino-NAD+ + Diphosphate  (cytosol)
   Genes: ERR2221318.contigs.RAST.CDS.4006
   Rhea 22863; KEGG R03005; MetaNetX MNXR101978

6. NAD synthase (nh3), EC 6.3.1.5, 6.3.5.1
   ATP + Deamino-NAD+ + Ammonium -> AMP + H+ + NAD+ + Diphosphate  (cytosol)
   Genes: ERR2221318.contigs.RAST.CDS.4556
   Rhea 21191; KEGG R00189; MetaNetX MNXR101897

7. Nicotinate-nucleotide dimethylbenzimidazole phosphoribosyltransferase, EC 2.4.2.21
   5,6-Dimethylbenzimidazole + Nicotinate D-ribonucleotide -> N1-(5-Phospho-alpha-D-ribosyl)-5,6-dimethylbenzimidazole + H+ + Nicotinate  (cytosol)
   Genes: ERR2221318.contigs.RAST.CDS.469
   MetaNetX MNXR3837

8. NAPRTase, EC 2.4.2.11
   H+ + Nicotinate + 5-Phospho-alpha-D-ribose 1-diphosphate -> Nicotinate D-ribonucleotide + Diphosphate  (cytosol)
   Genes: ERR2221318.contigs.RAST.CDS.3736
   MetaNetX MNXR101910

9. Nicotinate D-Ribonucleotide Phosphohydrolase, EC 3.1.3.-, 3.1.3.5
   H2O + Nicotinate D-ribonucleotide -> Nicotinate D-ribonucleoside + phosphate  (cytosol)
   Genes: ERR2221318.contigs.RAST.CDS.1391 or ERR2221318.contigs.RAST.CDS.4133 or ERR2221318.contigs.RAST.CDS.1389 or ERR2221318.contigs.RAST.CDS.1392 or ERR2221318.contigs.RAST.CDS.1393
   Rhea 30938; KEGG R03346; MetaNetX MNXR102027

10. nucleotide phosphatase, EC 2.4.2.1
   H+ + Nicotinate + alpha-D-Ribose 1-phosphate <-> Nicotinate D-ribonucleoside + phosphate  (cytosol)
   Genes: ERR2221318.contigs.RAST.CDS.1893
   MetaNetX MNXR3856

11. L-aspartate oxidase, EC 1.4.3.16
   L-aspartate + O2 -> Hydrogen peroxide + H+ + Iminoaspartate  (cytosol)
   Genes: ERR2221318.contigs.RAST.CDS.440
   MetaNetX MNXR81767

12. NAD Kinase, EC 2.7.1.23
   ATP + NAD+ -> ADP + H+ + NADP+  (cytosol)
   Genes: ERR2221318.contigs.RAST.CDS.349
   Rhea 18632; KEGG R00104; MetaNetX MNXR101882

13. NAD kinase (dTTP), EC 2.7.1.23
   dTTP + NAD+ -> dTDP + H+ + NADP+  (cytosol)
   Genes: ERR2221318.contigs.RAST.CDS.349
   MetaNetX MNXR94325

14. nicotinamide-nucleotide adenylyltransferase, EC 2.7.7.1, 2.7.7.18
   ATP + H+ + NMN -> NAD+ + Diphosphate  (cytosol)
   Genes: ERR2221318.contigs.RAST.CDS.635 or ERR2221318.contigs.RAST.CDS.1899
   Rhea 21363; KEGG R00137; MetaNetX MNXR95841

15. NMN phosphatase, EC 3.1.3.2
   ADP + H+ + NMN -> ATP + N-Ribosylnicotinamide  (cytosol)
   Genes: ERR2221318.contigs.RAST.CDS.635 or ERR2221318.contigs.RAST.CDS.1899
   MetaNetX MNXR4644

16. Purine-Nucleoside Phosphorylase, EC 2.4.2.-, 2.4.2.1
   phosphate + N-Ribosylnicotinamide <-> H+ + Nicotinamide + alpha-D-Ribose 1-phosphate  (cytosol)
   Genes: ERR2221318.contigs.RAST.CDS.1893
   KEGG R02294; MetaNetX MNXR103048

17. nicotinamidase, EC 3.5.1.19
   H2O + Nicotinamide -> Nicotinate + Ammonium  (cytosol)
   Genes: ERR2221318.contigs.RAST.CDS.4588
   MetaNetX MNXR83458

18. NAD(P) transhydrogenase (B-specific), EC 1.6.1.1
   NAD+ + NADPH <-> NADH + NADP+  (cytosol)
   Genes: ERR2221318.contigs.RAST.CDS.1366 or ERR2221318.contigs.RAST.CDS.4418 or ERR2221318.contigs.RAST.CDS.4417
   MetaNetX MNXR3771

Genes: ERR2221318.contigs.RAST.CDS.440, ERR2221318.contigs.RAST.CDS.349, ERR2221318.contigs.RAST.CDS.4556, ERR2221318.contigs.RAST.CDS.3736, ERR2221318.contigs.RAST.CDS.635, ERR2221318.contigs.RAST.CDS.1899, ERR2221318.contigs.RAST.CDS.4588, ERR2221318.contigs.RAST.CDS.4006, ERR2221318.contigs.RAST.CDS.469, ERR2221318.contigs.RAST.CDS.2026, ERR2221318.contigs.RAST.CDS.1893, ERR2221318.contigs.RAST.CDS.1391, ERR2221318.contigs.RAST.CDS.4133, ERR2221318.contigs.RAST.CDS.1389, ERR2221318.contigs.RAST.CDS.1392, ERR2221318.contigs.RAST.CDS.1393, ERR2221318.contigs.RAST.CDS.3917, ERR2221318.contigs.RAST.CDS.1366, ERR2221318.contigs.RAST.CDS.4418, ERR2221318.contigs.RAST.CDS.4417

Subsystem: NAD metabolism